Pentose phosphate pathway in Henningerozyma blattae
Subsystem of ecModel (Yeast-Species-GEMs, ec_Tetrapisispora_blattae_GEM), a genome-scale metabolic model of Henningerozyma blattae. It holds 31 reactions and 21 genes.

- 2-deoxy-D-ribose + ATP + 2.7233e-05 prot_I2H9K9 -> 2-deoxy-D-ribose 5-phosphate + ADP + H+ in the cytoplasm. deoxyribokinase (No1), encoded by RBK1.
- ATP + D-ribose + 2.572e-05 prot_I2H9K9 -> ADP + H+ + ribose-5-phosphate in the cytoplasm. ribokinase (No1), encoded by RBK1.
- ATP + ribose-5-phosphate -> AMP + H+ + PRPP in the cytoplasm. phosphoribosylpyrophosphate synthetase (EC 2.7.6.1), encoded by (PRS1 and PRS2) or (PRS1 and PRS3) or (PRS1 and PRS4) or (PRS2 and PRS5) or (PRS4 and PRS5).
- ribose-5-phosphate -> alpha-D-ribose 1-phosphate(2-) in the cytoplasm. phosphopentomutase (reversible) (EC 5.4.2.2, 5.4.2.7), encoded by PGM1 or PGM2 or PRM15.
- alpha-D-ribose 1-phosphate(2-) -> ribose-5-phosphate in the cytoplasm. phosphopentomutase (EC 5.4.2.2, 5.4.2.7), encoded by PGM1 or PGM2 or PRM15.
- ribose-5-phosphate -> D-ribulose 5-phosphate in the cytoplasm. ribose-5-phosphate isomerase (reversible) (EC 5.3.1.6), encoded by RKI1.
- D-ribulose 5-phosphate -> ribose-5-phosphate in the cytoplasm. ribose-5-phosphate isomerase (EC 5.3.1.6), encoded by RKI1.
- D-xylulose 5-phosphate + ribose-5-phosphate + 2.851e-06 prot_I2H7T3 -> glyceraldehyde 3-phosphate + sedoheptulose 7-phosphate in the cytoplasm. transketolase 1 (No1), encoded by TKL2.
- glyceraldehyde 3-phosphate + sedoheptulose 7-phosphate + 1.213e-05 prot_I2GWX7 -> D-erythrose 4-phosphate + D-fructose 6-phosphate in the cytoplasm. transaldolase (No1), encoded by TAL1.
- D-erythrose 4-phosphate + D-xylulose 5-phosphate + 2.851e-06 prot_I2H7T3 -> D-fructose 6-phosphate + glyceraldehyde 3-phosphate in the cytoplasm. transketolase 2 (No1), encoded by TKL2.
- ATP + D-fructose 6-phosphate + 7.7809e-07 prot_I2GZ51 -> ADP + D-fructose 1,6-bisphosphate + H+ in the cytoplasm. phosphofructokinase (No1), encoded by PFK1.
- D-fructose 1,6-bisphosphate + H2O -> D-fructose 6-phosphate + phosphate in the cytoplasm. fructose-bisphosphatase (EC 3.1.3.11), encoded by FBP1.
- D-fructose 6-phosphate + 4.2735e-07 prot_I2H8E4 -> D-glucose 6-phosphate in the cytoplasm. glucose-6-phosphate isomerase (reversible) (No1), encoded by PGI1.
- D-glucose 6-phosphate -> D-glucose 1-phosphate in the cytoplasm. phosphoglucomutase (EC 5.4.2.2), encoded by PGM2 or PGM1.
- D-glucose 1-phosphate -> D-glucose 6-phosphate in the cytoplasm. phosphoglucomutase (reversible) (EC 5.4.2.2), encoded by PGM2 or PGM1.
- D-glucose 6-phosphate + NADP(+) + 4.8648e-07 prot_I2H6G2 -> 6-O-phosphono-D-glucono-1,5-lactone + H+ + NADPH in the cytoplasm. glucose 6-phosphate dehydrogenase (No1), encoded by ZWF1.
- 6-O-phosphono-D-glucono-1,5-lactone + H2O -> 6-phospho-D-gluconate + H+ in the cytoplasm. 6-phosphogluconolactonase (EC 3.1.1.31), encoded by SOL4 or SOL3.
- 6-phospho-D-gluconate + NADP(+) + 3.8052e-06 prot_I2H258 -> CO2 + D-ribulose 5-phosphate + NADPH in the cytoplasm. phosphogluconate dehydrogenase (No1), encoded by GND2.
- D-ribulose 5-phosphate + 2.1368e-07 prot_I2GZP2 -> D-xylulose 5-phosphate in the cytoplasm. ribulose 5-phosphate 3-epimerase (No1), encoded by RPE1.
- D-xylulose 5-phosphate + 2.1368e-07 prot_I2GZP2 -> D-ribulose 5-phosphate in the cytoplasm. ribulose 5-phosphate 3-epimerase (reversible) (No1), encoded by RPE1.
- D-glucose 6-phosphate + 2.7778e-07 prot_I2H8E4 -> D-fructose 6-phosphate in the cytoplasm. glucose-6-phosphate isomerase (No1), encoded by PGI1.
- D-erythrose 4-phosphate + D-fructose 6-phosphate + 1.213e-05 prot_I2GWX7 -> glyceraldehyde 3-phosphate + sedoheptulose 7-phosphate in the cytoplasm. transaldolase (reversible) (No1), encoded by TAL1.
- dihydroxyacetone phosphate + glyceraldehyde 3-phosphate + 0.13889 prot_I2H850 -> D-fructose 1,6-bisphosphate in the cytoplasm. fructose-bisphosphate aldolase (reversible) (No1), encoded by FBA1.
- D-fructose 1,6-bisphosphate + 4.3066e-06 prot_I2H850 -> dihydroxyacetone phosphate + glyceraldehyde 3-phosphate in the cytoplasm. fructose-bisphosphate aldolase (No1), encoded by FBA1.
- D-glyceraldehyde + dihydroxyacetone phosphate + 0.13889 prot_I2H850 -> D-fructose 1-phosphate in the cytoplasm. D-fructose 1-phosphate D-glyceraldehyde-3-phosphate-lyase (reversible) (No1), encoded by FBA1.
- D-fructose 1-phosphate + 4.5687e-05 prot_I2H850 -> D-glyceraldehyde + dihydroxyacetone phosphate in the cytoplasm. D-fructose 1-phosphate D-glyceraldehyde-3-phosphate-lyase (No1), encoded by FBA1.
- D-erythrose 4-phosphate + dihydroxyacetone phosphate + 0.13889 prot_I2H850 -> sedoheptulose 1,7-bisphosphate in the cytoplasm. sedoheptulose 1,7-bisphosphate D-glyceraldehyde-3-phosphate-lyase (reversible) (No1), encoded by FBA1.
- sedoheptulose 1,7-bisphosphate + 0.092593 prot_I2H850 -> D-erythrose 4-phosphate + dihydroxyacetone phosphate in the cytoplasm. sedoheptulose 1,7-bisphosphate D-glyceraldehyde-3-phosphate-lyase (No1), encoded by FBA1.
- glyceraldehyde 3-phosphate + sedoheptulose 7-phosphate + 2.851e-06 prot_I2H7T3 -> D-xylulose 5-phosphate + ribose-5-phosphate in the cytoplasm. transketolase 1 (reversible) (No1), encoded by TKL2.
- D-fructose 6-phosphate + glyceraldehyde 3-phosphate + 2.851e-06 prot_I2H7T3 -> D-erythrose 4-phosphate + D-xylulose 5-phosphate in the cytoplasm. transketolase 2 (reversible) (No1), encoded by TKL2.
- ATP + sedoheptulose 7-phosphate + 7.7809e-07 prot_I2GZ51 -> ADP + H+ + sedoheptulose 1,7-bisphosphate in the cytoplasm. phosphofructokinase (s7p) (No1), encoded by PFK1.

Genes: SOL4, SOL3, FBP1, PGM2, PGM1, PRM15, PRS1, PRS2, PRS3, PRS4, PRS5, RKI1, FBA1, RBK1, ZWF1, PGI1, PFK1, GND2, RPE1, TAL1, TKL2